RNA processing > RNA surveillance > mRNA deadenylation-dependent decay > mRNA decay factor (PAT1)
Triticum dicoccoides, MapMan bin assignment (PLAZA 5.0)

Identifier: 16.4.2.5
Parent bin: RNA processing > RNA surveillance > mRNA deadenylation-dependent decay

Genes assigned to this bin (6):
LOC119302668, TRIDC1BG055750, LOC119311348, LOC119269128, LOC119277120, LOC119286505
